Glycogen biosynthesis in Zygosaccharomyces rouxii

Class: Glycan biosynthesis. Proteins placed by automatic annotation (unreviewed entries).

Member: glycogen(starch) synthase (EC 2.4.1.11). Genes: ZYRO0E05566g (C5E4F6)
  [(1->4)-alpha-D-glucosyl](n) + UDP-alpha-D-glucose = [(1->4)-alpha-D-glucosyl](n+1) + UDP + H(+) [RHEA:18549]
Other members. Genes: ZYRO0E03828g (C5E488)
